A KEGG organism pathway
Organism: Novosphingobium resinovorum (Prokaryotes > Bacteria > Alphaproteobacteria > Novosphingobium)
Derived from the reference map by orthology, which does not show that the pathway is active here.

Reactions:
* L-Aspartate => 4-Phospho-L-aspartate. ATP + L-Aspartate <=> ADP + 4-Phospho-L-aspartate (R00480, EC 2.7.2.4). Catalysed by aspartate kinase: BES08_16865, BES08_28560.
* Sulfate => Adenylyl sulfate. ATP + Sulfate <=> Diphosphate + Adenylyl sulfate (R00529, EC 2.7.7.4). Catalysed by bifunctional enzyme CysN/CysC: BES08_04945; sulfate adenylyltransferase subunit 2: BES08_04950.
* Pyruvate + L-Aspartate 4-semialdehyde => (2S,4S)-4-Hydroxy-2,3,4,5-tetrahydrodipicolinate. L-Aspartate 4-semialdehyde + Pyruvate <=> (2S,4S)-4-Hydroxy-2,3,4,5-tetrahydrodipicolinate + H2O (R10147, EC 4.3.3.7). Catalysed by 4-hydroxy-tetrahydrodipicolinate synthase: BES08_07970.
* (2S,4S)-4-Hydroxy-2,3,4,5-tetrahydrodipicolinate => 2,3,4,5-Tetrahydrodipicolinate. 2,3,4,5-Tetrahydrodipicolinate + NAD+ + H2O <=> (2S,4S)-4-Hydroxy-2,3,4,5-tetrahydrodipicolinate + NADH + H+ (R04198, EC 1.17.1.8). Catalysed by 4-hydroxy-tetrahydrodipicolinate reductase: BES08_10165.
* (2S,4S)-4-Hydroxy-2,3,4,5-tetrahydrodipicolinate => 2,3,4,5-Tetrahydrodipicolinate. 2,3,4,5-Tetrahydrodipicolinate + NADP+ + H2O <=> (2S,4S)-4-Hydroxy-2,3,4,5-tetrahydrodipicolinate + NADPH + H+ (R04199, EC 1.17.1.8). Catalysed by 4-hydroxy-tetrahydrodipicolinate reductase: BES08_10165.
* (S)-4-Hydroxymandelate => 4-Hydroxyphenylglyoxylate. (S)-4-Hydroxymandelate + Oxygen <=> 4-Hydroxyphenylglyoxylate + Hydrogen peroxide (R06633, EC 1.1.3.46). Catalysed by 4-hydroxymandelate oxidase: BES08_00445.

Other genes on the map:
* BES08_11225: aspartate-semialdehyde dehydrogenase [K00133; EC 1.2.1.11]
* BES08_01740: aspartate-semialdehyde dehydrogenase [K00133; EC 1.2.1.11]

The pathway described above: Monobactam biosynthesis - Novosphingobium resinovorum
KEGG pathway nre00261
Class: Metabolism > Biosynthesis of other secondary metabolites
